Organism: Leptospira kirschneri str. 200802841. Proteins placed by automatic annotation (unreviewed entries).

Member: lipid-A-disaccharide synthase (EC 2.4.1.182). Genes: lpxB (LEP1GSC131_3412, A0A828Y6H1)
  a lipid X + a UDP-2-N,3-O-bis[(3R)-3-hydroxyacyl]-alpha-D-glucosamine = a lipid A disaccharide + UDP + H(+) [RHEA:67828]

Pathway: LPS lipid A biosynthesis (bacterial outer membrane biogenesis) in Leptospira kirschneri str. 200802841.
